L-proline biosynthesis in Rouxiella aceris

Class: Amino-acid biosynthesis. Proteins placed by automatic annotation (unreviewed entries).

Sub-pathway: L-glutamate 5-semialdehyde from L-glutamate
Step 1 of 2: glutamate 5-kinase (EC 2.7.2.11). Genes: proB (GW590_19340, A0A848MNU8)
  L-glutamate + ATP = L-glutamyl 5-phosphate + ADP [RHEA:14877]
Step 2 of 2: glutamate-5-semialdehyde dehydrogenase (EC 1.2.1.41). Genes: proA (GW590_19335, A0A848MQ73)
  L-glutamate 5-semialdehyde + phosphate + NADP(+) = L-glutamyl 5-phosphate + NADPH + H(+) [RHEA:19541]

Sub-pathway: L-proline from L-glutamate 5-semialdehyde
Step 1 of 1: pyrroline-5-carboxylate reductase (EC 1.5.1.2). Genes: proC (GW590_01310, A0A848MEQ6)
  L-proline + NAD(+) = (S)-1-pyrroline-5-carboxylate + NADH + 2 H(+) [RHEA:14105]
  L-proline + NADP(+) = (S)-1-pyrroline-5-carboxylate + NADPH + 2 H(+) [RHEA:14109]
Step 1 of 1: pyrroline-5-carboxylate reductase (EC 1.5.1.2). Genes: proC (GW590_01515, A0A848MEM9)
  L-proline + NADP(+) = (S)-1-pyrroline-5-carboxylate + NADPH + 2 H(+) [RHEA:14109]
  L-proline + NAD(+) = (S)-1-pyrroline-5-carboxylate + NADH + 2 H(+) [RHEA:14105]
